# Coenzyme metabolism > FMN/FAD biosynthesis > riboflavin kinase

Organism: Sorghum bicolor
Source: MapMan bin assignment (PLAZA 5.0)

Genes assigned to this bin (2):
- LOC110435469 (bifunctional riboflavin kinase/FMN phosphatase-like)
- LOC8061455 (bifunctional riboflavin kinase/FMN phosphatase)

Identifier: 7.10.9
Parent bin: Coenzyme metabolism > FMN/FAD biosynthesis
